# Protein biosynthesis > ribosome biogenesis > large ribosomal subunit (LSU) > LSU processome > pre-60S ribosomal subunit nuclear assembly > assembly factor (NSA1)

Organism: Vanilla planifolia
Source: MapMan bin assignment (PLAZA 5.0)

Genes assigned to this bin (1):
- HPP92_023861

Identifier: 17.1.2.2.1.3
Parent bin: Protein biosynthesis > ribosome biogenesis > large ribosomal subunit (LSU) > LSU processome > pre-60S ribosomal subunit nuclear assembly
